Pathway: Toluene degradation - Acinetobacter junii
KEGG pathway ajn00623
Organism: Acinetobacter junii (Prokaryotes > Bacteria > other Gammaproteobacteria > Acinetobacter)
Projected from a reference pathway through KEGG orthologs, so not all of it need apply to this organism.
Only part of this genome's gene assignments is listed here.
Class: Metabolism > Xenobiotics biodegradation and metabolism

## Reactions
- 4-Methylcatechol => 3-Methyl-cis,cis-hexadienedioate. 4-Methylcatechol + Oxygen <=> 3-Methyl-cis,cis-hexadienedioate (R05299, EC 1.13.11.1). Catalysed by catechol 1,2-dioxygenase: BVL33_09955.
